Organism: Anaerofustis stercorihominis DSM 17244. Proteins placed by automatic annotation (unreviewed entries).

Sub-pathway: FMN from riboflavin (ATP route)
Step 1 of 1: riboflavin kinase (EC 2.7.1.26); FAD synthase (EC 2.7.7.2). Genes: ribF (ANASTE_01199, B1CB50)
  riboflavin + ATP = FMN + ADP + H(+) [RHEA:14357]
  FMN + ATP + H(+) = FAD + diphosphate [RHEA:17237]

Pathway: FMN biosynthesis (cofactor biosynthesis) in Anaerofustis stercorihominis DSM 17244.
